PpGpp biosynthesis in Halopseudomonas phragmitis

Class: Purine metabolism. Proteins placed by automatic annotation (unreviewed entries).

Sub-pathway: ppGpp from GDP
Step 1 of 1: guanosine-3',5'-bis(diphosphate) 3'-diphosphatase (EC 3.1.7.2). Genes: BVH74_05195 (A0A1V0B336)
  guanosine 3',5'-bis(diphosphate) + H2O = GDP + diphosphate + H(+) [RHEA:14253]
